# ABC transporters - Methanobrevibacter millerae
KEGG pathway mmil02010
Organism: Methanobrevibacter millerae (Prokaryotes > Archaea > Methanobacteriota > Methanobrevibacter)
Derived from the reference map by orthology, which does not show that the pathway is active here.
Class: Environmental Information Processing > Membrane transport

Interactions and regulation (reference wiring, genes placed by orthology):
Key: -> activation, -| inhibition, => induced expression, =| repressed expression, --- binding, -+- dissociation, ..> indirect effect, -/- lost interaction, ... state change.
Lipopolysaccharide is linked to the complex of sm9_2276 [wzt]/sm9_1999 [wzt] + sm9_2000 [wzm]/sm9_2277 [wzm] (relation type not given)
Alkanesulfonate is linked to the complex of btcA + btcB + btcC (relation type not given)
Bacitracin is linked to the complex of sm9_0953 [bcrA] + sm9_0954 [bcrB] (relation type not given)
Molybdate is linked to the complex of modC + modB + modA (relation type not given)
Lipoprotein is linked to sm9_0359 [lolD] (relation type not given)
Cobalt ion is linked to the complex of cbiQ2/cbiQ1 + cbiM2/cbiM3/cbiM1 + cbiO2/cbiO1 + cbiN2/cbiN1 (relation type not given)
Nickel is linked to the complex of cbiQ2/cbiQ1 + cbiM2/cbiM3/cbiM1 + cbiO2/cbiO1 (relation type not given)
Biotin is linked to sm9_0584 [bioY] (relation type not given)
Biotin is linked to the complex of cbiQ3 + sm9_0584 [bioY] (relation type not given)

Genes:
btcC (sm9_1599): bicarbonate ABC transporter substrate-binding protein BtcC [K15553]
btcB (sm9_0766): bicarbonate ABC transporter permease protein BtcB [K15554]
btcA (sm9_0767): bicarbonate ABC transporter ATP-binding protein BtcA [K15555; EC 7.6.2.14]
modA (sm9_0784): molybdate ABC transporter substrate-binding protein ModA [K02020]
modB (sm9_0783): molybdate ABC transporter permease protein ModB [K02018]
modC (sm9_0782): molybdate ABC transporter ATP-binding protein ModC [K02017; EC 7.3.2.5]
cbiN2 (sm9_1408): cobalt transport protein CbiN2 [K02009]
cbiN1 (sm9_0386): cobalt transport protein CbiN1 [K02009]
cbiM2 (sm9_1409): cobalamin biosynthesis protein CbiM2 [K02007]
cbiM3 (sm9_0079): cobalamin biosynthesis protein CbiM3 [K02007]
cbiM1 (sm9_0387): cobalamin biosynthesis protein CbiM1 [K02007]
cbiQ2 (sm9_1407): cobalt ABC transporter permease protein CbiQ2 [K02008]
cbiQ1 (sm9_0385): cobalt ABC transporter permease protein CbiQ1 [K02008]
cbiO2 (sm9_1406): cobalt ABC transporter ATP-binding protein CbiO2 [K02006]
cbiO1 (sm9_0384): cobalt ABC transporter ATP-binding protein CbiO1 [K02006]
sm9_0584: BioY family protein [K03523]
cbiQ3 (sm9_1805): cobalt ABC transporter permease protein CbiQ3 [K16785]
sm9_2000: polysaccharide/polyol phosphate ABC transporter permease protein [K09690]
sm9_2277: polysaccharide phosphate ABC transporter permease protein [K09690]
sm9_2276: polysaccharide phosphate ABC transporter ATP-binding [K09691; EC 7.5.2.14]
sm9_1999: polysaccharide/polyol phosphate ABC transporter ATP-binding protein [K09691; EC 7.5.2.14]
sm9_0954: ABC transporter permease protein [K19310]
sm9_0953: ABC transporter ATP-binding protein [K19309]
sm9_0359: ABC transporter ATP-binding protein [K09810; EC 7.6.2.-]
sm9_1808: ABC transporter ATP-binding/permease protein [K14698; EC 7.-.-.-]
sm9_1807: ABC transporter ATP-binding/permease protein [K14699; EC 7.-.-.-]
sm9_0787: ABC transporter ATP-binding/permease protein [K18887]
sm9_0788: ABC transporter ATP-binding/permease protein [K18888]
